Butanoate metabolism in Lutimaribacter saemankumensis DSM 28010
Subsystem of EMBL GEMs Lutimaribacter saemankumensis DSM 28010, a genome-scale metabolic model of Lutimaribacter saemankumensis DSM 28010. It holds 3 reactions and 2 genes.
The model file names no subsystems; reactions are grouped by the subsystem or pathway that their identifiers have in BiGG, VMH, KEGG or MetaCyc, so a group may be only a fragment of its pathway.

reaction | equation | compartment | EC | gene rule | PMID
Acetoin dehydrogenase | NAD+ + R Acetoin -> H+ + NADH + Diacetyl | cytosol | 1.1.1.303 | WP_090025173.1 | -
Acetoin dehydrogenase | NADP+ + R Acetoin -> H+ + NADPH + Diacetyl | cytosol | - | WP_090025173.1 | -
HCO3 equilibration reaction | CO2 + H2O <-> H+ + Bicarbonate | cytosol | 4.2.1.1 | WP_090029003.1 (can also be spontaneous) | -